# Peptidoglycan biosynthesis - Terriglobus albidus
KEGG pathway talb00550
Organism: Terriglobus albidus (Prokaryotes > Bacteria > Acidobacteriota > Terriglobus)
Projected from a reference pathway through KEGG orthologs, so not all of it need apply to this organism.
Class: Metabolism > Glycan biosynthesis and metabolism

Reactions:
  UDP-N-acetyl-alpha-D-glucosamine => UDP-N-acetyl-3-(1-carboxyvinyl)-D-glucosamine. Phosphoenolpyruvate + UDP-N-acetyl-alpha-D-glucosamine <=> UDP-N-acetyl-3-(1-carboxyvinyl)-D-glucosamine + Orthophosphate (R00660, EC 2.5.1.7). Catalysed by UDP-N-acetylglucosamine 1-carboxyvinyltransferase: murA (FTW19_16015).
  UDP-N-acetyl-3-(1-carboxyvinyl)-D-glucosamine => UDP-N-acetylmuramate. UDP-N-acetylmuramate + NAD+ <=> UDP-N-acetyl-3-(1-carboxyvinyl)-D-glucosamine + NADH + H+ (R03191, EC 1.3.1.98). Catalysed by UDP-N-acetylmuramate dehydrogenase: FTW19_16505.
  UDP-N-acetylmuramate => UDP-N-acetylmuramoyl-L-alanine. ATP + UDP-N-acetylmuramate + L-Alanine <=> ADP + Orthophosphate + UDP-N-acetylmuramoyl-L-alanine (R03193, EC 6.3.2.8). Catalysed by UDP-N-acetylmuramate--alanine ligase: FTW19_19450.
  UDP-N-acetylmuramoyl-L-alanine => UDP-N-acetylmuramoyl-L-alanyl-D-glutamate. ATP + UDP-N-acetylmuramoyl-L-alanine + D-Glutamate <=> ADP + Orthophosphate + UDP-N-acetylmuramoyl-L-alanyl-D-glutamate (R02783, EC 6.3.2.9). Catalysed by UDP-N-acetylmuramoylalanine--D-glutamate ligase: murD (FTW19_08885).
  UDP-N-acetylmuramoyl-L-alanyl-gamma-D-glutamyl-L-lysine + D-Alanyl-D-alanine => UDPMurNAc(oyl-L-Ala-D-gamma-Glu-L-Lys-D-Ala-D-Ala). ATP + UDP-N-acetylmuramoyl-L-alanyl-gamma-D-glutamyl-L-lysine + D-Alanyl-D-alanine <=> ADP + Orthophosphate + UDPMurNAc(oyl-L-Ala-D-gamma-Glu-L-Lys-D-Ala-D-Ala) (R04573, EC 6.3.2.10). Catalysed by UDP-N-acetylmuramoyl-tripeptide--D-alanyl-D-alanine ligase: FTW19_08875.
  UDPMurNAc(oyl-L-Ala-D-gamma-Glu-L-Lys-D-Ala-D-Ala) + di-trans,poly-cis-Undecaprenyl phosphate => MurAc(oyl-L-Ala-D-gamma-Glu-L-Lys-D-Ala-D-Ala)-diphospho-undecaprenol. UDPMurNAc(oyl-L-Ala-D-gamma-Glu-L-Lys-D-Ala-D-Ala) + di-trans,poly-cis-Undecaprenyl phosphate <=> UMP + MurAc(oyl-L-Ala-D-gamma-Glu-L-Lys-D-Ala-D-Ala)-diphospho-undecaprenol (R05629, EC 2.7.8.13). Catalysed by phospho-N-acetylmuramoyl-pentapeptide-transferase: FTW19_08880.
  MurAc(oyl-L-Ala-D-gamma-Glu-L-Lys-D-Ala-D-Ala)-diphospho-undecaprenol => Undecaprenyl-diphospho-N-acetylmuramoyl-(N-acetylglucosamine)-L-alanyl-gamma-D-glutamyl-L-lysyl-D-alanyl-D-alanine. MurAc(oyl-L-Ala-D-gamma-Glu-L-Lys-D-Ala-D-Ala)-diphospho-undecaprenol + UDP-N-acetyl-alpha-D-glucosamine <=> Undecaprenyl-diphospho-N-acetylmuramoyl-(N-acetylglucosamine)-L-alanyl-gamma-D-glutamyl-L-lysyl-D-alanyl-D-alanine + UDP (R05662, EC 2.4.1.227). Catalysed by UDP-N-acetylglucosamine--N-acetylmuramyl-(pentapeptide) pyrophosphoryl-undecaprenol N-acetylglucosamine transferase: murG (FTW19_08895).
  UDP-N-acetylmuramoyl-L-alanyl-D-glutamate => UDP-N-acetylmuramoyl-L-alanyl-gamma-D-glutamyl-meso-2,6-diaminopimelate. ATP + UDP-N-acetylmuramoyl-L-alanyl-D-glutamate + meso-2,6-Diaminoheptanedioate <=> ADP + Orthophosphate + UDP-N-acetylmuramoyl-L-alanyl-gamma-D-glutamyl-meso-2,6-diaminopimelate (R02788, EC 6.3.2.13). Catalysed by UDP-N-acetylmuramoyl-L-alanyl-D-glutamate--2,6-diaminopimelate ligase: FTW19_08870.
  UDP-N-acetylmuramoyl-L-alanyl-gamma-D-glutamyl-meso-2,6-diaminopimelate + D-Alanyl-D-alanine => UDP-N-acetylmuramoyl-L-alanyl-D-glutamyl-6-carboxy-L-lysyl-D-alanyl-D-alanine. ATP + UDP-N-acetylmuramoyl-L-alanyl-gamma-D-glutamyl-meso-2,6-diaminopimelate + D-Alanyl-D-alanine <=> ADP + Orthophosphate + UDP-N-acetylmuramoyl-L-alanyl-D-glutamyl-6-carboxy-L-lysyl-D-alanyl-D-alanine (R04617, EC 6.3.2.10). Catalysed by UDP-N-acetylmuramoyl-tripeptide--D-alanyl-D-alanine ligase: FTW19_08875.
  UDP-N-acetylmuramoyl-L-alanyl-D-glutamyl-6-carboxy-L-lysyl-D-alanyl-D-alanine + di-trans,poly-cis-Undecaprenyl phosphate => Undecaprenyl-diphospho-N-acetylmuramoyl-L-alanyl-D-glutamyl-meso-2,6-diaminopimeloyl-D-alanyl-D-alanine. UDP-N-acetylmuramoyl-L-alanyl-D-glutamyl-6-carboxy-L-lysyl-D-alanyl-D-alanine + di-trans,poly-cis-Undecaprenyl phosphate <=> UMP + Undecaprenyl-diphospho-N-acetylmuramoyl-L-alanyl-D-glutamyl-meso-2,6-diaminopimeloyl-D-alanyl-D-alanine (R05630, EC 2.7.8.13). Catalysed by phospho-N-acetylmuramoyl-pentapeptide-transferase: FTW19_08880.
  Undecaprenyl-diphospho-N-acetylmuramoyl-L-alanyl-D-glutamyl-meso-2,6-diaminopimeloyl-D-alanyl-D-alanine => Undecaprenyl-diphospho-N-acetylmuramoyl-(N-acetylglucosamine)-L-alanyl-D-glutamyl-meso-2,6-diaminopimeloyl-D-alanyl-D-alanine. Undecaprenyl-diphospho-N-acetylmuramoyl-L-alanyl-D-glutamyl-meso-2,6-diaminopimeloyl-D-alanyl-D-alanine + UDP-N-acetyl-alpha-D-glucosamine <=> Undecaprenyl-diphospho-N-acetylmuramoyl-(N-acetylglucosamine)-L-alanyl-D-glutamyl-meso-2,6-diaminopimeloyl-D-alanyl-D-alanine + UDP (R05032, EC 2.4.1.227). Catalysed by UDP-N-acetylglucosamine--N-acetylmuramyl-(pentapeptide) pyrophosphoryl-undecaprenol N-acetylglucosamine transferase: murG.
  UDP-N-acetyl-3-(1-carboxyvinyl)-D-glucosamine => UDP-N-acetylmuramate. UDP-N-acetylmuramate + NADP+ <=> UDP-N-acetyl-3-(1-carboxyvinyl)-D-glucosamine + NADPH + H+ (R03192, EC 1.3.1.98). Catalysed by UDP-N-acetylmuramate dehydrogenase: FTW19_16505.
  D-Alanine <=> D-Alanyl-D-alanine. ATP + 2 D-Alanine <=> ADP + Orthophosphate + D-Alanyl-D-alanine (R01150, EC 6.3.2.4). Catalysed by D-alanine-D-alanine ligase: FTW19_04580.
  trans,trans-Farnesyl diphosphate => di-trans,poly-cis-Undecaprenyl diphosphate. trans,trans-Farnesyl diphosphate + 8 Isopentenyl diphosphate <=> di-trans,poly-cis-Undecaprenyl diphosphate + 8 Diphosphate (R06447, EC 2.5.1.31). Catalysed by undecaprenyl diphosphate synthase: FTW19_04255, FTW19_24855.
  di-trans,poly-cis-Undecaprenyl diphosphate => di-trans,poly-cis-Undecaprenyl phosphate. di-trans,poly-cis-Undecaprenyl diphosphate + H2O <=> di-trans,poly-cis-Undecaprenyl phosphate + Orthophosphate (R05627, EC 3.6.1.27). Catalysed by undecaprenyl-diphosphatase: FTW19_08675.

Other genes on the map:
  mtgA (FTW19_01145): monofunctional biosynthetic peptidoglycan transglycosylase [K03814; EC 2.4.99.28]
  FTW19_18865: PBP1A family penicillin-binding protein [K05366; EC 2.4.99.28, 3.4.16.4]
  FTW19_24445: PBP1A family penicillin-binding protein [K05365; EC 2.4.99.28, 3.4.16.4]
  ftsW (FTW19_08890): putative lipid II flippase FtsW [K03588; EC 2.4.99.28]
  rodA (FTW19_07225): rod shape-determining protein RodA [K05837; EC 2.4.99.28]
  mrdA (FTW19_06520): penicillin-binding protein 2 [K05515; EC 3.4.16.4]
  mrdA (FTW19_07220): penicillin-binding protein 2 [K05515; EC 3.4.16.4]
  FTW19_19430: penicillin-binding protein [K05515; EC 3.4.16.4]
  dacB (FTW19_04785): D-alanyl-D-alanine carboxypeptidase/D-alanyl-D-alanine-endopeptidase [K07259; EC 3.4.16.4, 3.4.21.-]
